# Cyanoamino acid metabolism - Aeromonas oralensis
KEGG pathway aoj00460
Organism: Aeromonas oralensis (Prokaryotes > Bacteria > other Gammaproteobacteria > Aeromonas)
Genes are placed on KEGG's reference pathway by orthology. The organism may not use every step.
Only part of this genome's gene assignments is listed here.
Class: Metabolism > Metabolism of other amino acids

## Reactions
L-Aspartate => L-Asparagine. ATP + L-Aspartate + Ammonia <=> AMP + Diphosphate + L-Asparagine (R00483, EC 6.3.1.1). Catalysed by aspartate--ammonia ligase: asnA (ACPDZI_21195).
L-Asparagine => L-Aspartate. L-Asparagine + H2O <=> L-Aspartate + Ammonia (R00485, EC 3.5.1.1). Catalysed by L-asparaginase: ansA (ACPDZI_17290), ansB (ACPDZI_19740).
3-Cyano-L-alanine => gamma-Glutamyl-beta-cyanoalanine. 3-Cyano-L-alanine + L-Glutamate <=> gamma-Glutamyl-beta-cyanoalanine + H2O (R03970, EC 2.3.2.2). Catalysed by gamma-glutamyltranspeptidase / glutathione hydrolase: ggt (ACPDZI_15635).
3-Aminopropiononitrile => gamma-Glutamyl-beta-aminopropiononitrile. 3-Aminopropiononitrile + L-Glutamate <=> gamma-Glutamyl-beta-aminopropiononitrile + H2O (R03971, EC 2.3.2.2). Catalysed by gamma-glutamyltranspeptidase / glutathione hydrolase: ggt.
Glycine <=> L-Serine. 5,10-Methylenetetrahydrofolate + Glycine + H2O <=> Tetrahydrofolate + L-Serine (R00945, EC 2.1.2.1). Catalysed by glycine hydroxymethyltransferase: glyA (ACPDZI_17130).
